A KEGG organism pathway
Organism: Methanimicrococcus stummii (Prokaryotes > Archaea > Methanobacteriota > Methanimicrococcus)
The steps and any description are KEGG's general ones. This genome's genes are matched to them by orthology.

Reactions:
- 5-Oxopentanoate <=> Glutarate. 5-Oxopentanoate + NAD+ + H2O <=> Glutarate + NADH + H+ (R02401, EC 1.2.1.20). Catalysed by succinate-semialdehyde dehydrogenase / glutarate-semialdehyde dehydrogenase: betB (MmiEs2_06170).
- Acetoacetyl-CoA => Acetyl-CoA. 2 Acetyl-CoA <=> CoA + Acetoacetyl-CoA (R00238, EC 2.3.1.9). Catalysed by acetyl-CoA C-acetyltransferase: MmiEs2_11640.

This pathway is Lysine degradation - Methanimicrococcus stummii.
KEGG pathway mees00310
Class: Metabolism > Amino acid metabolism
